A KEGG organism pathway
Organism: Azotobacter vinelandii DJ (Prokaryotes > Bacteria > other Gammaproteobacteria > Azotobacter)
Projected from a reference pathway through KEGG orthologs, so not all of it need apply to this organism.

[Genes]
  secY (Avin_06450): Sec-dependent preprotein translocase, SecY subunit [K03076]
  secE (Avin_06100): preprotein translocase, SecE subunit [K03073]
  secG (Avin_42850): Preprotein translocase SecG subunit [K03075]
  secD (Avin_40460): SecD membrane export protein [K03072]
  secF (Avin_40450): SecF protein [K03074]
  yajC (Avin_40470): preprotein translocase, YajC subunit [K03210]
  Avin_52450: inner membrane protein, translocase subunit YidC [K03217]
  secA (Avin_13340): preprotein translocase, SecA subunit [K03070; EC 7.4.2.8]
  secB (Avin_04700): protein-export chaperone SecB [K03071]
  ffh (Avin_39570): signal recognition particle protein [K03106; EC 3.6.5.4]
  Avin_65170: bacterial signal recognition particle RNA SRP_bact [K01983]
  ftsY (Avin_48100): signal recognition particle-docking protein FtsY [K03110]
  tatA (Avin_45460): Twin-arginine translocation protein [K03116]
  tatB (Avin_45470): twin arginine-targeting protein translocase [K03117]
  tatC (Avin_45480): twin arginine-targeting protein translocase [K03118]
  lepB (Avin_13750): signal peptidase I [K03100; EC 3.4.21.89]
  lspA (Avin_11790): lipoprotein signal peptidase, LspA [K03101; EC 3.4.23.36]

This pathway is Protein export - Azotobacter vinelandii DJ.
KEGG pathway avn03060
Class: Genetic Information Processing > Folding, sorting and degradation
